A6JLE4
Organism: Rattus norvegicus (translated from human by orthology)
Evidence: text mining, prediction, high-throughput screens or automatic expansion of pathway diagrams; not curated as such by hand
Identifier: A6JLE4

Text-mined or predicted regulation:
- Transcription factors without a cited paper, each regulates transcription of A6JLE4: Gata2 [HOCOMOCO, PAZAR, DoRothEA confidence C]